Homologous recombination - Actimicrobium sp. CCC2.4
KEGG pathway actb03440
Organism: Actimicrobium sp. CCC2.4 (Prokaryotes > Bacteria > Betaproteobacteria > Actimicrobium)
Derived from the reference map by orthology, which does not show that the pathway is active here.
Class: Genetic Information Processing > Replication and repair

[Genes]
* recJ (RHM62_10655): single-stranded-DNA-specific exonuclease RecJ [K07462; EC 3.1.-.-]
* ssb (RHM62_00385): single-stranded DNA-binding protein [K03111]
* recO (RHM62_08670): DNA repair protein RecO [K03584]
* recR (RHM62_16345): recombination mediator RecR [K06187]
* recA (RHM62_18295): recombinase RecA [K03553]
* polA (RHM62_18235): DNA polymerase I [K02335; EC 2.7.7.7]
* ruvA (RHM62_03585): Holliday junction branch migration protein RuvA [K03550]
* ruvB (RHM62_03590): Holliday junction branch migration DNA helicase RuvB [K03551; EC 5.6.2.4]
* ruvC (RHM62_03580): crossover junction endodeoxyribonuclease RuvC [K01159; EC 3.1.21.10]
* recG (RHM62_05275): ATP-dependent DNA helicase RecG [K03655; EC 5.6.2.4]
* dnaE (RHM62_18445): DNA polymerase III subunit alpha [K02337; EC 2.7.7.7]
* dnaN (RHM62_01790): DNA polymerase III subunit beta [K02338; EC 2.7.7.7]
* dnaX (RHM62_16355): DNA polymerase III subunit gamma/tau [K02343; EC 2.7.7.7]
* holA (RHM62_03750): DNA polymerase III subunit delta [K02340; EC 2.7.7.7]
* RHM62_10115: DNA polymerase III subunit delta' [K02341; EC 2.7.7.7]
* RHM62_07690: 3'-5' exonuclease [K02342; EC 2.7.7.7]
* RHM62_12210: exonuclease domain-containing protein [K02342; EC 2.7.7.7]
* dnaQ (RHM62_16015): DNA polymerase III subunit epsilon [K02342; EC 2.7.7.7]
* RHM62_05550: DNA polymerase III subunit chi [K02339; EC 2.7.7.7]
* RHM62_01560: primosomal protein N' [K04066; EC 5.6.2.4]
* priB (RHM62_10310): primosomal replication protein N [K02686]
